A KEGG organism pathway
Organism: Tuwongella immobilis (Prokaryotes > Bacteria > Planctomycetota > Tuwongella)
Derived from the reference map by orthology, which does not show that the pathway is active here.
Only part of this genome's gene assignments is listed here.

[Reactions]
- Acetyl-CoA <=> Malonyl-CoA. ATP + Acetyl-CoA + HCO3- <=> ADP + Orthophosphate + Malonyl-CoA (R00742, EC 6.4.1.2). Catalysed by acetyl-CoA carboxylase, biotin carboxylase subunit: GMBLW1_42460; acetyl-CoA carboxylase carboxyl transferase subunit alpha: GMBLW1_08470.
- Acetyl-CoA + Malonyl-[acyl-carrier protein] => Acetoacetyl-[acp]. Acetyl-CoA + Malonyl-[acyl-carrier protein] <=> Acetoacetyl-[acp] + CoA + CO2 (R10707, EC 2.3.1.180). Catalysed by 3-oxoacyl-[acyl-carrier-protein] synthase III: GMBLW1_39460.
- Hexadecanoic acid => Palmitoyl-CoA. ATP + Hexadecanoic acid + CoA <=> AMP + Palmitoyl-CoA + Diphosphate (R01280, EC 6.2.1.3). Catalysed by long-chain-fatty-acid---CoA ligase: GMBLW1_35490.
- Long-chain fatty acid => Long-chain acyl-CoA. ATP + Long-chain fatty acid + CoA <=> AMP + Diphosphate + Long-chain acyl-CoA (R00390, EC 6.2.1.3). Catalysed by long-chain-fatty-acid---CoA ligase: GMBLW1_35490.

The pathway described above: Fatty acid biosynthesis - Tuwongella immobilis
KEGG pathway tim00061
Class: Metabolism > Lipid metabolism

[Modules complete in this genome]
- beta-Oxidation, acyl-CoA synthesis (M00086)
